Pantothenate and CoA biosynthesis - Alicyclobacillus acidocaldarius subsp. acidocaldarius DSM 446
KEGG pathway aac00770
Organism: Alicyclobacillus acidocaldarius subsp. acidocaldarius DSM 446 (Prokaryotes > Bacteria > Bacilli > Alicyclobacillus)
Projected from a reference pathway through KEGG orthologs, so not all of it need apply to this organism.
Class: Metabolism > Metabolism of cofactors and vitamins

[Pantothenate biosynthesis, valine/L-aspartate => pantothenate (module M00119, complete in this genome)]
Step 1: L-Valine <=> 3-Methyl-2-oxobutanoic acid. L-Valine + 2-Oxoglutarate <=> 3-Methyl-2-oxobutanoic acid + L-Glutamate (R01214, EC 2.6.1.42). Catalysed by branched-chain amino acid aminotransferase: Aaci_2232.
Step 2: 3-Methyl-2-oxobutanoic acid => 2-Dehydropantoate. 5,10-Methylenetetrahydrofolate + 3-Methyl-2-oxobutanoic acid + H2O <=> Tetrahydrofolate + 2-Dehydropantoate (R01226, EC 2.1.2.11). Catalysed by 3-methyl-2-oxobutanoate hydroxymethyltransferase: Aaci_2607.
Step 3: 2-Dehydropantoate <=> (R)-Pantoate. (R)-Pantoate + NADP+ <=> 2-Dehydropantoate + NADPH + H+ (R02472, EC 1.1.1.169). Catalysed by 2-dehydropantoate 2-reductase: Aaci_2865.
Step 4: New starting compound: L-Aspartate => beta-Alanine. L-Aspartate <=> beta-Alanine + CO2 (R00489, EC 4.1.1.11). Catalysed by aspartate 1-decarboxylase: Aaci_0298, Aaci_1959.
Step 5: (R)-Pantoate + beta-Alanine => Pantothenate. ATP + (R)-Pantoate + beta-Alanine <=> AMP + Diphosphate + Pantothenate (R02473, EC 6.3.2.1). Catalysed by pantoate--beta-alanine ligase: Aaci_2606.

[Coenzyme A biosynthesis, pantothenate => CoA (module M00120, complete in this genome)]
Step 1: Pantothenate => D-4'-Phosphopantothenate. ATP + Pantothenate <=> ADP + D-4'-Phosphopantothenate (R03018, EC 2.7.1.33). Catalysed by type I pantothenate kinase: Aaci_2275.
Step 2: D-4'-Phosphopantothenate => (R)-4'-Phosphopantothenoyl-L-cysteine. CTP + D-4'-Phosphopantothenate + L-Cysteine <=> CMP + Diphosphate + (R)-4'-Phosphopantothenoyl-L-cysteine (R04231, EC 6.3.2.5). Catalysed by phosphopantothenoylcysteine decarboxylase / phosphopantothenate---cysteine ligase: Aaci_1318.
Step 3: (R)-4'-Phosphopantothenoyl-L-cysteine => Pantetheine 4'-phosphate. (R)-4'-Phosphopantothenoyl-L-cysteine <=> Pantetheine 4'-phosphate + CO2 (R03269, EC 4.1.1.36). Catalysed by phosphopantothenoylcysteine decarboxylase / phosphopantothenate---cysteine ligase: Aaci_1318.
Step 4: Pantetheine 4'-phosphate <=> Dephospho-CoA. ATP + Pantetheine 4'-phosphate <=> Diphosphate + Dephospho-CoA (R03035, EC 2.7.7.3). Catalysed by pantetheine-phosphate adenylyltransferase: Aaci_1337.
Step 5: Dephospho-CoA => CoA. ATP + Dephospho-CoA <=> ADP + CoA (R00130, EC 2.7.1.24). Catalysed by dephospho-CoA kinase: Aaci_2343.

[Further reactions]
- 3-Aminopropanal => beta-Alanine. 3-Aminopropanal + NAD+ + H2O <=> beta-Alanine + NADH + H+ (R00904, EC 1.2.1.3). Catalysed by aldehyde dehydrogenase (NAD+): Aaci_0152, Aaci_0749, Aaci_1057, Aaci_2504.
- CoA + Apo-[acyl-carrier protein] => Acyl-carrier protein + Adenosine 3',5'-bisphosphate. CoA + Apo-[acyl-carrier protein] <=> Adenosine 3',5'-bisphosphate + Acyl-carrier protein (R01625, EC 2.7.8.7). Catalysed by holo-[acyl-carrier protein] synthase: Aaci_0354.
- Pyruvate => (S)-2-Acetolactate. (S)-2-Acetolactate + CO2 <=> 2 Pyruvate (R00226, EC 2.2.1.6). Catalysed by acetolactate synthase I/II/III large subunit: Aaci_2229; acetolactate synthase I/III small subunit: Aaci_2228.
- (S)-2-Acetolactate => (R)-2,3-Dihydroxy-3-methylbutanoate. (R)-2,3-Dihydroxy-3-methylbutanoate + NADP+ <=> (S)-2-Acetolactate + NADPH + H+ (R04439, EC 1.1.1.86). Catalysed by ketol-acid reductoisomerase: Aaci_2227.
- (R)-2,3-Dihydroxy-3-methylbutanoate => 3-Methyl-2-oxobutanoic acid. (R)-2,3-Dihydroxy-3-methylbutanoate <=> 3-Methyl-2-oxobutanoic acid + H2O (R04441, EC 4.2.1.9). Catalysed by dihydroxy-acid dehydratase: Aaci_2230.
- Pantetheine => Pantetheine 4'-phosphate. ATP + Pantetheine <=> ADP + Pantetheine 4'-phosphate (R02971, EC 2.7.1.33). Catalysed by type I pantothenate kinase: Aaci_2275.
- N-((R)-Pantothenoyl)-L-cysteine => (R)-4'-Phosphopantothenoyl-L-cysteine. ATP + N-((R)-Pantothenoyl)-L-cysteine <=> ADP + (R)-4'-Phosphopantothenoyl-L-cysteine (R04391, EC 2.7.1.33). Catalysed by type I pantothenate kinase: Aaci_2275.

[Modules complete in this genome]
- Valine/isoleucine biosynthesis, pyruvate => valine / 2-oxobutanoate => isoleucine (M00019)
- Pantothenate biosynthesis, valine/L-aspartate => pantothenate (M00119)
- Coenzyme A biosynthesis, pantothenate => CoA (M00120)
